Lipopolysaccharide biosynthesis in Rhizobacter koreensis

Class: Bacterial outer membrane biogenesis. Proteins placed by automatic annotation (unreviewed entries).

Member: 3-deoxy-8-phosphooctulonate synthase (EC 2.5.1.55). Genes: kdsA (HQN59_04400, A0A7Y6TVH1)
  D-arabinose 5-phosphate + phosphoenolpyruvate + H2O = 3-deoxy-alpha-D-manno-2-octulosonate-8-phosphate + phosphate [RHEA:14053]
